Phosphatidylethanolamine biosynthesis in Angomonas deanei

Class: Phospholipid metabolism. Proteins placed by automatic annotation (unreviewed entries).

Other members. Genes: ADEAN_000402100 (S9V5E6), ADEAN_000381600 (A0A7G2CBP6), ADEAN_000987800 (A0A7G2CTR9)
